RTN4RL1
Organism: Sus scrofa

Receptors in cell-cell communication lists:
- ADGRB1: listed by ConnectomeDB2025; inferred from the human pair; PMID 30477585, 34758294
- ADGRB3: listed by ConnectomeDB2025; inferred from the human pair; PMID 34758294